MapMan bin: Plant reproduction > flowering > floral meristem identity control > AP3-PISTILLATA organ-identity heterodimer > component AP3
Species: Cucumis sativus
Database: MapMan bin assignment (MapMan store resource 536)
Identifier: 28.1.4.4.1
Parent bin: Plant reproduction > flowering > floral meristem identity control > AP3-PISTILLATA organ-identity heterodimer

Genes assigned to this bin (1):
- csav3_3g045590
